glycolysis I (from glucose 6-phosphate)

Organism: Zea mays CML52
Source: MaizeGDB_E2P2_CML52 E2P2 pathway table (computationally predicted pathway/genome database)

Identifier: GLYCOLYSIS
Synonyms: Embden-Meyerhof pathway; Embden-Meyerhof-Parnas pathway; EMP pathway; glycolysis (plastidic)
Pathway class: Glycolysis
Linked pathways: pyruvate -> pyruvate decarboxylation to acetyl CoA -> Amino Acid Biosynthesis; 3-phospho-D-glycerate -> L-serine biosynthesis I; β-D-fructofuranose 6-phosphate -> D-allose degradation -> D-mannose degradation -> D-sorbitol degradation II
Evidence in the reference record: experimental

Summary (from the reference record of this pathway):
General Information: The glycolysis pathway represented here is also known as the 'Embden-Meyerhof-Parnas pathway'. First identified in yeast cells and mammalian tissue, it is now also seen as the 'central' metabolic pathway in plants, and can be found, if at least in part, in all organisms. Glycolysis has evolved as a catabolic anaerobic pathway that fulfills two essential functions: i) it oxidizes hexoses to generate ATP, reductants and pyruvate, and ii) it is an amphibolic pathway (pathway that involves both catabolism and anabolism) because it can reversibly produce hexoses from various low-molecular weight molecules. The ultimate purpose of the pathway is to convert carbon in its reduced form in storage carbohydrates (e.g. glycogen, starch and simpler carbohydrates such as sucrose, D-glucose and D-galactose). In plants, glycolysis is the predominant pathway fueling respiration (see TCA cycle II (plants and fungi)) because, unlike animal mitochondria, plant mitochondria rarely respire fatty acids. In plants, this pathway occurs in two different subcellular locations: the cytosol and plastids, which are the sites of sucrose degradation III (sucrose invertase) and starch degradation I, respectively. Whereas the plastidic glycolysis pathway (this pathway) is identical to the conventional microbial glycolysis, the cytosolic pathway (see glycolysis IV (plant cytosol)) is slightly modified. These pathways can interact with one another though the action of highly selective transporters present in the inner plastid envelope. In chloroplasts in the dark, as well as in plastids of non-photosynthetic tissues, the primary function of glycolysis I (from glucose 6-phosphate) is the degradation of starch to generate carbon skeletons, reductants and ATP for anabolic pathways such as that of fatty acid biosynthesis initiation I via pyruvate decarboxylation to acetyl CoA. In the cytosol, the same products are generated from the degradation of sucrose via glycolysis IV (plant cytosol). In developing oil seeds, phosphoenoylpyruvate derived from glycolysis IV (plant cytosol) is transported from the cytosol to plastids, where it is further converted to pyruvate then acetyl-CoA to fuel fatty acid and oil biosynthesis[PMID 17892448, 17557808]. The pathway starts with β-D-glucose 6-phosphate, which is made available from a variety of sources (in the plant plastids, it results from starch degradation I). The first committed step of glycolysis is the reversible conversion of β-D-glucose 6-phosphate into β-D-fructofuranose 6-phosphate by an hexose phosphate isomerase, which changes the pyranose configuration of glucose into the furanose configuration of fructose. The second step is catalyzed by a phosphofructokinase in the presence of ATP; this step is irreversible (in the cytosol of plants, see sucrose degradation III (sucrose invertase), an alternative enzyme uses diphosphate instead of ATP). The third step is catalyzed by an aldolase which cleaves fructose 1,6-bisphosphate into interconvertable (they are keto-enol tautomers) two three-carbon fragments: D-glyceraldehyde 3-phosphate and dihydroxyacetone phosphate. The interconversion of these tautomers is facilitated by a triose phosphate isomerase. The following reaction, which adds one phosphate residue to D-glyceraldehyde 3-phosphate to form 1,3-bisphospho-D-glycerate, is freely reversible and requires NAD+ and phosphate. The next step releases one molecule of ATP during the conversion of 1,3-bisphospho-D-glycerate into 3-phospho-D-glycerate by a Mg2+-dependent glyceraldehyde-3-phosphate kinase. The next step requires little energy change and leads to the reversible transfer of a phosphate group from the 3- to the 2-hydroxyl group of glycerate, leading to the formation of 2-phospho-D-glycerate. The removal of a molecule of water by an enolase in the presence of Mg2+ converts 2-phospho-D-glycerate into phosphoenolpyruvate (PEP). The final step of glycolysis involves the ketolization of PEP to pyruvate by a pyruvate kinase, leading to the release of a molecule of ATP. Note on the sucrose-starch relationship: Sucrose and starch biosyntheses are compartmentalized. Sucrose is synthesized in the cytosol, whereas starch is produced in the plastids. The two metabolic route intersect however at the level of 3-phospho-D-glycerate, which can be translocated across the chloroplast membrane via a 3PGA/Pi translocator.

Reaction steps:
1. an [HPr protein]-Nπ-phospho-L-histidine [in] + D-glucopyranose [out] => D-glucopyranose 6-phosphate [in] + an [HPr]-L-histidine [in] (EC 2.7.1.199; TRANS-RXN-157; location: inner membrane (sensu Gram-negative Bacteria))
   no enzyme is linked to this step in the database
2. α-D-glucose 6-phosphate <=> β-D-fructofuranose 6-phosphate (EC 5.3.1.9; PGLUCISOM-RXN)
   enzyme: glucose-6-phosphate isomerase, encoded by Zm00019ab057680, Zm00019ab098140, Zm00019ab303680
3. ATP + β-D-fructofuranose 6-phosphate => H+ + ADP + β-D-fructofuranose 1,6-bisphosphate (EC 2.7.1.11; 6PFRUCTPHOS-RXN)
   enzyme: 6-phosphofructokinase, encoded by Zm00019ab005660, Zm00019ab040380, Zm00019ab047340, Zm00019ab096520, Zm00019ab117400, Zm00019ab122520, Zm00019ab145080, Zm00019ab260650, Zm00019ab272480, Zm00019ab281540, Zm00019ab321980, Zm00019ab325390, Zm00019ab337770, Zm00019ab364340, Zm00019ab411070
4. β-D-fructofuranose 1,6-bisphosphate <=> glycerone phosphate + D-glyceraldehyde 3-phosphate (EC 4.1.2.13; F16ALDOLASE-RXN)
   enzyme: fructose-bisphosphate aldolase, encoded by Zm00019ab060880, Zm00019ab121930, Zm00019ab136680, Zm00019ab149470, Zm00019ab178640, Zm00019ab190970, Zm00019ab322580, Zm00019ab352720, Zm00019ab373380, Zm00019ab394530, Zm00019ab422180, Zm00019ab442120
5. glycerone phosphate <=> D-glyceraldehyde 3-phosphate (EC 5.3.1.1; TRIOSEPISOMERIZATION-RXN)
   enzyme: triose-phosphate isomerase, encoded by Zm00019ab100840, Zm00019ab120290, Zm00019ab307980, Zm00019ab323820, Zm00019ab355350
6. D-glyceraldehyde 3-phosphate + phosphate + NAD+ <=> H+ + 3-phospho-D-glyceroyl phosphate + NADH (EC 1.2.1.12; GAPOXNPHOSPHN-RXN)
   enzyme: glyceraldehyde-3-phosphate dehydrogenase (phosphorylating), encoded by Zm00019ab006880, Zm00019ab078440, Zm00019ab163650, Zm00019ab173870, Zm00019ab197390, Zm00019ab222880, Zm00019ab238220, Zm00019ab251220, Zm00019ab410550
   follows step 4
7. 3-phospho-D-glyceroyl phosphate + ADP <=> 3-phospho-D-glycerate + ATP (EC 2.7.2.3; PHOSGLYPHOS-RXN)
   enzyme: phosphoglycerate kinase, encoded by Zm00019ab046200, Zm00019ab142100, Zm00019ab222810, Zm00019ab279820, Zm00019ab309510, Zm00019ab340270, Zm00019ab423770
8. 3-phospho-D-glycerate <=> 2-phospho-D-glycerate (EC 5.4.2.11; RXN-15513)
   enzyme: phosphoglycerate mutase (2,3-diphosphoglycerate-dependent), encoded by Zm00019ab085950, Zm00019ab160910, Zm00019ab184300
9. 2-phospho-D-glycerate <=> phosphoenolpyruvate + H2O (EC 4.2.1.11; 2PGADEHYDRAT-RXN)
   enzyme: phosphopyruvate hydratase, encoded by Zm00019ab005490, Zm00019ab012270, Zm00019ab026830, Zm00019ab066870, Zm00019ab095640, Zm00019ab194280, Zm00019ab199210, Zm00019ab259780, Zm00019ab299430, Zm00019ab361440, Zm00019ab365250, Zm00019ab376620, Zm00019ab384320, Zm00019ab425460, Zm00019ab432580, Zm00019ab439450
10. H+ + phosphoenolpyruvate + ADP => pyruvate + ATP (EC 2.7.1.40; PEPDEPHOS-RXN)
   enzyme: pyruvate kinase, encoded by Zm00019ab023950, Zm00019ab050880, Zm00019ab059060, Zm00019ab064340, Zm00019ab124350, Zm00019ab148620, Zm00019ab158970, Zm00019ab186590, Zm00019ab289390, Zm00019ab377100, Zm00019ab392780, Zm00019ab420010

Alternative and reverse reactions (not steps of the forward route):
- reverse (gluconeogenic) reaction: β-D-fructofuranose 1,6-bisphosphate + H2O => β-D-fructofuranose 6-phosphate + phosphate (EC 3.1.3.11; F16BDEPHOS-RXN; location: periplasm (sensu Gram-negative Bacteria), cytosol)
   enzyme: fructose-bisphosphatase, encoded by Zm00019ab012320, Zm00019ab138710, Zm00019ab336070, Zm00019ab376280
- reverse (gluconeogenic) reaction: H2O + pyruvate + ATP <=> 2 H+ + phosphate + phosphoenolpyruvate + AMP (EC 2.7.9.2; PEPSYNTH-RXN)
   no enzyme is linked to this step in the database
- alternative to step 8: 3-phospho-D-glycerate <=> 2-phospho-D-glycerate (EC 5.4.2.12; 3PGAREARR-RXN)
   enzyme: phosphoglycerate mutase (2,3-diphosphoglycerate-independent), encoded by Zm00019ab015990, Zm00019ab030480, Zm00019ab131210, Zm00019ab141270, Zm00019ab336570, Zm00019ab356450, Zm00019ab396830

Genes (93): Zm00019ab012320, Zm00019ab138710, Zm00019ab336070, Zm00019ab376280, Zm00019ab057680, Zm00019ab098140, Zm00019ab303680, Zm00019ab005660, Zm00019ab040380, Zm00019ab047340, Zm00019ab096520, Zm00019ab117400, Zm00019ab122520, Zm00019ab145080, Zm00019ab260650, Zm00019ab272480, Zm00019ab281540, Zm00019ab321980, Zm00019ab325390, Zm00019ab337770, Zm00019ab364340, Zm00019ab411070, Zm00019ab060880, Zm00019ab121930, Zm00019ab136680, Zm00019ab149470, Zm00019ab178640, Zm00019ab190970, Zm00019ab322580, Zm00019ab352720, Zm00019ab373380, Zm00019ab394530, Zm00019ab422180, Zm00019ab442120, Zm00019ab100840, Zm00019ab120290, Zm00019ab307980, Zm00019ab323820, Zm00019ab355350, Zm00019ab006880, Zm00019ab078440, Zm00019ab163650, Zm00019ab173870, Zm00019ab197390, Zm00019ab222880, Zm00019ab238220, Zm00019ab251220, Zm00019ab410550, Zm00019ab046200, Zm00019ab142100, Zm00019ab222810, Zm00019ab279820, Zm00019ab309510, Zm00019ab340270, Zm00019ab423770, Zm00019ab085950, Zm00019ab160910, Zm00019ab184300, Zm00019ab015990, Zm00019ab030480, Zm00019ab131210, Zm00019ab141270, Zm00019ab336570, Zm00019ab356450, Zm00019ab396830, Zm00019ab005490, Zm00019ab012270, Zm00019ab026830, Zm00019ab066870, Zm00019ab095640, Zm00019ab194280, Zm00019ab199210, Zm00019ab259780, Zm00019ab299430, Zm00019ab361440, Zm00019ab365250, Zm00019ab376620, Zm00019ab384320, Zm00019ab425460, Zm00019ab432580, Zm00019ab439450, Zm00019ab023950, Zm00019ab050880, Zm00019ab059060, Zm00019ab064340, Zm00019ab124350, Zm00019ab148620, Zm00019ab158970, Zm00019ab186590, Zm00019ab289390, Zm00019ab377100, Zm00019ab392780, Zm00019ab420010
